Cellulose degradation in Penicillium antarcticum

Class: Glycan metabolism. Proteins placed by automatic annotation (unreviewed entries).

Other members. Genes: PENANT_c016G09976 (A0A1V6Q2Q9), PENANT_c010G09742 (A0A1V6Q7T8), PENANT_c006G05588 (A0A1V6QCV0), PENANT_c004G11449 (A0A1V6QHP0), PENANT_c002G04840 (A0A1V6QKS2)
